Cell division > cell cycle organisation > sister chromatid separation > cohesin regulator complex > component SCC3
Zea mays, MapMan bin assignment (MapMan store resource 537)

Identifier: 13.2.5.1.5
Parent bin: Cell division > cell cycle organisation > sister chromatid separation > cohesin regulator complex

Genes assigned to this bin (1):
- LOC103648187 (sister-chromatid cohesion protein 3)
